Carbon fixation pathways in prokaryotes - Polynucleobacter duraquae
KEGG pathway pdq00720
Organism: Polynucleobacter duraquae (Prokaryotes > Bacteria > Betaproteobacteria > Polynucleobacter)
The steps and any description are KEGG's general ones. This genome's genes are matched to them by orthology.
Class: Metabolism > Energy metabolism

Carbon fixation is an important pathway for autotrophs living in various environments. Plants and cyanobacteria fix CO2 as organic compounds using solar energy mainly by the reductive pentose phosphate cycle (also called Calvin cycle, Calvin-Benson cycle, or Calvin-Benson-Bassham cycle). There are, at least, five additional carbon fixation pathways known to exist in autotrophic bacteria and archaea, which differ in reducing compounds, energy source, and oxygen sensitivity of enzymes. (i) The reductive citric acid cycle (Arnon-Buchanan cycle) is found in microaerophiles and anaerobes, such as green sulfur bacteria. In one complete turn of this cycle, four molecules of CO2 are fixed by the enzymes that are sensitive to oxygen, resulting in the production of one molecule of oxaloacetate, which is itself an intermediate of the cycle. (ii) The reductive acetyl-CoA pathway (Wood-Ljungdahl pathway) is found in strictly anaerobic bacteria and archaea (Proteobacteria, Planctomycetes, Spirochaetes, and Euryarchaeota), some of which are methane-forming. A bifunctional enzyme, carbon monoxide dehydrogenase/acetyl-CoA synthase, catalyzes the reactions from CO2 to CO and from CO2 to a methyl group, and then to generate acetyl-CoA. (iii) The 3-hydroxypropionate bicycle is found in some green non-sulphur bacteria of the family Chloroflexaceae. In one complete turn of this bicycle, three molecules of bicarbonate are converted into one molecule of pyruvate. In addition, this bicycle provides the secondary benefit of useful intermediates for biosynthesis: acetyl-CoA, glyoxylate, and succinyl-CoA. (iv) The hydroxypropionate-hydroxybutyrate cycle is found in aerobic Crenarchaeota, Acidianus, Metallosphaera, and Sulfolobales. Some of the intermediates and the carboxylation reactions are the same as in the 3-hydroxypropionate bicycle. One complete turn of this cycle generates two molecules of acetyl-CoA, one of which is reutilized in the the cycle and the other is removed for cell material biosynthesis. (v) The dicarboxylate-hydroxybutyrate cycle was named after its intermediates: succinate (a kind of dicarboxylate) and hydroxybutyrate. This cycle has been found only in Ignicoccus hospitals, a strictly anaerobic hyperthermophilic archaea. Recent genome study suggests that this cycle may exist in Desulfurococcales (to which Ignicoccus belongs) and Thermoproteales (a taxon close to the origin of archaea). The first half of the cycle, from acetyl-CoA to succinate-CoA, corresponds to the reductive citric acid cycle and the latter half of the cycle, from succinate-CoA to two molecules of acetyl-CoA, corresponds to the hydroxypropionate-hydroxybutyrate cycle.

## Reductive citrate cycle (Arnon-Buchanan cycle) (module M00173, partly present)
(1) Acetyl-CoA => Pyruvate. Reaction R01196 or R10866. No gene is listed for this step.
(2) Pyruvate => Phosphoenolpyruvate. ATP + Pyruvate + H2O <=> AMP + Phosphoenolpyruvate + Orthophosphate (R00199, EC 2.7.9.2). Catalysed by pyruvate, water dikinase: CL55_00013920.
(3) Phosphoenolpyruvate => Oxaloacetate. Reaction R00345. No gene is listed for this step.
(4) Oxaloacetate => (S)-Malate. (S)-Malate + NAD+ <=> Oxaloacetate + NADH + H+ (R00342, EC 1.1.1.37). Catalysed by malate dehydrogenase: CL55_00011260.
(5) (S)-Malate <=> Fumarate. (S)-Malate <=> Fumarate + H2O (R01082, EC 4.2.1.2). Catalysed by fumarate hydratase, class I: CL55_00007010; fumarate hydratase subunit alpha: CL55_00014480.
(6) Fumarate <=> Succinate. Quinone + Succinate <=> Hydroquinone + Fumarate (R02164, EC 1.3.5.1). Catalysed by succinate dehydrogenase flavoprotein subunit: CL55_00011220; succinate dehydrogenase iron-sulfur subunit: CL55_00011210; succinate dehydrogenase cytochrome b subunit: CL55_00011240; succinate dehydrogenase membrane anchor subunit: CL55_00011230; succinate dehydrogenase flavoprotein subunit: CL55_00014460; succinate dehydrogenase iron-sulfur subunit: CL55_00014510; succinate dehydrogenase subunit C: CL55_00014500; succinate dehydrogenase subunit D: CL55_00014490.
(7) Succinate => Succinyl-CoA. ATP + Succinate + CoA <=> ADP + Orthophosphate + Succinyl-CoA (R00405, EC 6.2.1.5). Catalysed by succinyl-CoA synthetase alpha subunit: CL55_00018090; succinyl-CoA synthetase beta subunit: CL55_00018100.
(8) Succinyl-CoA => 2-Oxoglutarate. Reaction R01197. No gene is listed for this step.
(9) 2-Oxoglutarate => Isocitrate. Isocitrate + NADP+ <=> 2-Oxoglutarate + CO2 + NADPH + H+ (R00267, EC 1.1.1.42). Catalysed by isocitrate dehydrogenase: CL55_00003770.
(10) Isocitrate => cis-Aconitate. Isocitrate <=> cis-Aconitate + H2O (R01900, EC 4.2.1.3). Catalysed by aconitate hydratase 2 / 2-methylisocitrate dehydratase: CL55_00010470.
(11) cis-Aconitate => Citrate. Citrate <=> cis-Aconitate + H2O (R01325, EC 4.2.1.3). Catalysed by aconitate hydratase 2 / 2-methylisocitrate dehydratase: CL55_00010470.
(12) Citrate => (3S)-Citryl-CoA. Reaction R01322. No gene is listed for this step.
(13) (3S)-Citryl-CoA => Oxaloacetate + Acetyl-CoA. Reaction R00354. No gene is listed for this step.

## Further reactions
* Acetyl-CoA => Malonyl-CoA. ATP + Acetyl-CoA + HCO3- <=> ADP + Orthophosphate + Malonyl-CoA (R00742, EC 6.4.1.2). Catalysed by acetyl-CoA carboxylase, biotin carboxylase subunit: CL55_00002140; acetyl-CoA carboxylase carboxyl transferase subunit alpha: CL55_00009770; acetyl-CoA carboxylase carboxyl transferase subunit beta: CL55_00011080; acetyl-CoA carboxylase biotin carboxyl carrier protein: CL55_00002150.
* (R)-Methylmalonyl-CoA <=> Succinyl-CoA (R00833, EC 5.4.99.2). Catalysed by methylmalonyl-CoA mutase: CL55_00010160.
* 3-Methylfumaryl-CoA => (3S)-Citramalyl-CoA. 3-Methylfumaryl-CoA + H2O <=> (3S)-Citramalyl-CoA (R09282, EC 4.2.1.153). Catalysed by 3-methylfumaryl-CoA hydratase: CL55_00006440.
* Acetoacetyl-CoA => Acetyl-CoA. 2 Acetyl-CoA <=> CoA + Acetoacetyl-CoA (R00238, EC 2.3.1.9). Catalysed by acetyl-CoA C-acetyltransferase: CL55_00010330.
* 10-Formyltetrahydrofolate => 5,10-Methenyltetrahydrofolate. 5,10-Methenyltetrahydrofolate + H2O <=> 10-Formyltetrahydrofolate + H+ (R01655, EC 3.5.4.9). Catalysed by methylenetetrahydrofolate dehydrogenase (NADP+) / methenyltetrahydrofolate cyclohydrolase: CL55_00011510.
* 5,10-Methenyltetrahydrofolate => 5,10-Methylenetetrahydrofolate. 5,10-Methylenetetrahydrofolate + NADP+ <=> 5,10-Methenyltetrahydrofolate + NADPH (R01220, EC 1.5.1.5). Catalysed by methylenetetrahydrofolate dehydrogenase (NADP+) / methenyltetrahydrofolate cyclohydrolase: CL55_00011510.
* 5,10-Methylenetetrahydrofolate => 5-Methyltetrahydrofolate. 5-Methyltetrahydrofolate + NAD+ <=> 5,10-Methylenetetrahydrofolate + NADH + H+ (R07168, EC 1.5.1.54). Catalysed by methylenetetrahydrofolate reductase (NADH): CL55_00019860.
* Acetate => Acetyl-CoA. ATP + Acetate + CoA <=> AMP + Diphosphate + Acetyl-CoA (R00235, EC 6.2.1.1). Catalysed by acetyl-CoA synthetase: CL55_00007020.
